One subsystem of EMBL GEMs Skermanella aerolata KACC 11604 5416T 32, a genome-scale metabolic model of Skermanella aerolata KACC 11604 5416T 32: 3 reactions and 5 genes.
The model file names no subsystems; reactions are grouped by the subsystem or pathway that their identifiers have in BiGG, VMH, KEGG or MetaCyc, so a group may be only a fragment of its pathway.

- NAD+ + R Acetoin → H+ + NADH + Diacetyl in the cytosol. Acetoin dehydrogenase (EC 1.1.1.303), encoded by WP_044436121.1.
- NADP+ + R Acetoin → H+ + NADPH + Diacetyl in the cytosol. Acetoin dehydrogenase, encoded by WP_044436121.1.
- CO2 + H2O ⇌ H+ + Bicarbonate in the cytosol. HCO3 equilibration reaction (EC 4.2.1.1), encoded by WP_044430476.1 or WP_044437654.1 or WP_052832153.1 or WP_084720666.1 (can also be spontaneous).

Subsystem: Butanoate metabolism